Sucrose biosynthesis

Organism: Oryza glumaepatula
Source: Plant Reactome R-OGU-1119465; GO: sucrose biosynthetic process (GO:0005986)

Inferred computationally, by protein orthology, from the curated rice pathway; names of forms and residue numbers follow that pathway's proteins.

Part of: Carbohydrate metabolism

Steps, following the curated links (steps without a link are placed after those that make their inputs):

Step 1: Phosphoglucomutase
Inputs: G6P
Outputs: G1P
Compartment: cytosol
Catalysed by: phosphoglucomutase, phosphoglucomutase activity (EC 5.4.2.2)
Where:
  G6P = alpha-D-glucose 6-phosphate(2-)
  G1P = alpha-D-glucose 1-phosphate(2-)
  phosphoglucomutase = any of OGLUM03G32000, OGLUM10G04380
Follows, from another pathway: UTP--glucose-1-phosphate uridylyltransferase (in Galactose degradation II)
Next: step 2
Leads on, in another pathway, to: UTP--glucose-1-phosphate uridylyltransferase (in Galactose degradation II); alpha-D-glucose 6-phosphate <=> fructose-6-phosphate [cytosol] (in Cytosolic glycolysis); ADP-glucose pyrophosphorylase (AGPase) (in Starch biosynthesis); Glucose-1-phosphate adenylyltransferase (amyloplast) (in Starch biosynthesis)

Step 2: UTP--glucose-1-phosphate uridylyltransferase
Inputs: G1P + UTP
Outputs: PPi + UDP-Glc
Compartment: cytosol
Where:
  UDP-Glc = UDP-alpha-D-glucose(2-)

Step 3: Sucrose-phosphate synthase
Inputs: UDP-Glc + Fru(6)P
Outputs: UDP + sucrose-6-phosphate
Compartment: cytosol
Catalysed by: sucrose-phosphate synthase, sucrose-phosphate synthase activity (EC 2.4.1.14)
Where:
  Fru(6)P = beta-D-fructofuranose 6-phosphate(2-)
  sucrose-6-phosphate = sucrose 6(F)-phosphate
  sucrose-phosphate synthase = any of OGLUM08G10770, OGLUM02G06380, OGLUM01G46130
Follows, from another pathway: UTP--glucose-1-phosphate uridylyltransferase (in Galactose degradation II)
Next: step 4

Step 4: Sucrose-phosphatase
Inputs: H2O + sucrose-6-phosphate
Outputs: Pi + Suc
Compartment: cytosol
Catalysed by: sucrose-phosphatase, sucrose-phosphate phosphatase activity (EC 3.1.3.24)
Where:
  Suc = sucrose
  sucrose-phosphatase = any of OGLUM01G18330, OGLUM02G03400

Step 5: Sucrose synthase
Inputs: Fru + UDP-Glc
Outputs: Suc + UDP
Compartment: cytosol
Catalysed by: sucrose synthase, sucrose synthase activity (EC 2.4.1.13)
Where:
  Fru = D-fructose
  sucrose synthase = any of OGLUM07G22140, OGLUM04G04410, OGLUM02G39540, OGLUM03G17170, OGLUM03G21460, OGLUM06G06340
Follows, from another pathway: UDP-glucose 4-epimerase (in Galactose degradation II); UTP--glucose-1-phosphate uridylyltransferase (in Galactose degradation II)
Leads on, in another pathway, to: UTP--glucose-1-phosphate uridylyltransferase (in Galactose degradation II)

Genes (13): OGLUM01G18330, OGLUM01G46130, OGLUM02G03400, OGLUM02G06380, OGLUM02G39540, OGLUM03G17170, OGLUM03G21460, OGLUM03G32000, OGLUM04G04410, OGLUM06G06340, OGLUM07G22140, OGLUM08G10770, OGLUM10G04380